Calvin cycle in Brucella suis 1330

Class: Carbohydrate biosynthesis. Proteins placed by automatic annotation (unreviewed entries).

Member: fructose-bisphosphate aldolase (EC 4.1.2.13). Genes: fbaA (BS1330_II0864, A0A0H3G7C6)
  beta-D-fructose 1,6-bisphosphate = D-glyceraldehyde 3-phosphate + dihydroxyacetone phosphate [RHEA:14729]
